A KEGG organism pathway
Organism: Ligilactobacillus agilis (Prokaryotes > Bacteria > Bacilli > Ligilactobacillus)
Derived from the reference map by orthology, which does not show that the pathway is active here.

[Reactions]
* Catechol => 2-Hydroxymuconate semialdehyde. Catechol + Oxygen <=> 2-Hydroxymuconate semialdehyde (R00816, EC 1.13.11.2). Catalysed by catechol 2,3-dioxygenase: BEN83_07385.
* 2-Hydroxymuconate <=> gamma-Oxalocrotonate (R03966, EC 5.3.2.6). Catalysed by 4-oxalocrotonate tautomerase: BEN83_05195.
* 2-Carboxy-2,5-dihydro-5-oxofuran-2-acetate <=> 2-Oxo-2,3-dihydrofuran-5-acetate. 2-Carboxy-2,5-dihydro-5-oxofuran-2-acetate <=> 2-Oxo-2,3-dihydrofuran-5-acetate + CO2 (R03470, EC 4.1.1.44). Catalysed by 4-carboxymuconolactone decarboxylase: BEN83_09905.
* Acetoacetyl-CoA => Acetyl-CoA. 2 Acetyl-CoA <=> CoA + Acetoacetyl-CoA (R00238, EC 2.3.1.9). Catalysed by acetyl-CoA C-acetyltransferase: BEN83_08700.
* 3-Sulfocatechol => 2-Hydroxymuconate. 3-Sulfocatechol + Oxygen + H2O <=> 2-Hydroxymuconate + Sulfite (R07795, EC 1.13.11.2). Catalysed by catechol 2,3-dioxygenase: BEN83_07385.

Name of this pathway: Benzoate degradation - Ligilactobacillus agilis
KEGG pathway lagl00362
Class: Metabolism > Xenobiotics biodegradation and metabolism
